One subsystem of KBase model GCF_000092305.1, a genome-scale metabolic model of Methanocaldococcus infernus ME: 11 reactions and 10 genes.
The model file names no subsystems; reactions are grouped by the subsystem or pathway that their identifiers have in BiGG, VMH, KEGG or MetaCyc, so a group may be only a fragment of its pathway.

reaction | equation | compartment | EC | gene rule | PMID
5-Amino-2-oxopentanoate:2-oxoglutarate aminotransferase | 2-Oxoglutarate + L-histidinol-phosphate ⇌ L-Glutamate + imidazole acetol-phosphate | cytosol | 2.6.1.9 | hisC | -
1-(5-phospho-D-ribosyl)-ATP:diphosphate phospho-alpha-D-ribosyl-transferase | ATP + PRPP → PPi + H+ + Phosphoribosyl-ATP | cytosol | 2.4.2.17 | hisG | -
Phosphoribosyl-ATP pyrophosphohydrolase | H2O + Phosphoribosyl-ATP → PPi + 2 H+ + Phosphoribosyl-AMP | cytosol | 3.6.1.31 | hisI and hisE | -
1-(5-phospho-D-ribosyl)-AMP 1,6-hydrolase | H2O + Phosphoribosyl-AMP ⇌ phosphoribosylformiminoaicar-phosphate | cytosol | 3.5.4.19 | hisI and hisE | -
N-(5'-Phospho-D-ribosylformimino)-5-amino-1- (5''-phospho-D-ribosyl)-4-imidazolecarboxamide ketol-isomerase | H+ + phosphoribosylformiminoaicar-phosphate ⇌ phosphoribulosylformimino-AICAR-phosphate | cytosol | 5.3.1.16 | hisA | -
Imidazole-glycerol-3-phosphate synthase | L-Glutamine + phosphoribulosylformimino-AICAR-phosphate → L-Glutamate + 2 H+ + D-erythro-imidazol-glycerol-phosphate + AICAR | cytosol | 2.4.2.-, 4.1.3.-, 4.3.2.10 | hisH and hisF | -
D-erythro-1-(Imidazol-4-yl)glycerol 3-phosphate hydro-lyase | D-erythro-imidazol-glycerol-phosphate → H2O + imidazole acetol-phosphate | cytosol | 4.2.1.19 | hisB | -
Imidazole acetaldehyde:NAD+ oxidoreductase | H2O + NAD + Imidazole acetaldehyde → NADH + 2 H+ + 4-Imidazoleacetate | cytosol | 1.2.1.3 | METIN_RS02440 | -
L-Histidinol-phosphate phosphohydrolase | H2O + L-histidinol-phosphate → Phosphate + L-Histidinol | cytosol | 3.1.3.15 | - | -
L-Histidinol:NAD+ oxidoreductase | NAD + L-Histidinol ⇌ NADH + H+ + L-Histidinal | cytosol | 1.1.1.23 | hisD | -
L-Histidinal:NAD+ oxidoreductase | H2O + NAD + L-Histidinal → NADH + 2 H+ + L-Histidine | cytosol | 1.1.1.23 | hisD | -

Genes: hisC, hisG, hisD, hisI, hisE, hisA, hisH, hisF, METIN_RS02440, hisB

Subsystem: Histidine metabolism